C5-Branched dibasic acid metabolism - Shewanella avicenniae
KEGG pathway savi00660
Organism: Shewanella avicenniae (Prokaryotes > Bacteria > other Gammaproteobacteria > Shewanella)
Projected from a reference pathway through KEGG orthologs, so not all of it need apply to this organism.
Only part of this genome's gene assignments is listed here.
Class: Metabolism > Carbohydrate metabolism

Isoleucine biosynthesis, pyruvate => 2-oxobutanoate (module M00535, partly present):
1) Pyruvate => (R)-2-Methylmalate. Reaction R07399.
2) (R)-2-Methylmalate <=> 2-Methylmaleate. (R)-2-Methylmalate <=> 2-Methylmaleate + H2O (R03896, EC 4.2.1.35). Catalysed by 3-isopropylmalate/(R)-2-methylmalate dehydratase large subunit: leuC (JYB87_01610); 3-isopropylmalate/(R)-2-methylmalate dehydratase small subunit: leuD (JYB87_01615).
3) 2-Methylmaleate <=> D-erythro-3-Methylmalate. 2-Methylmaleate + H2O <=> D-erythro-3-Methylmalate (R03898, EC 4.2.1.35). Catalysed by 3-isopropylmalate/(R)-2-methylmalate dehydratase large subunit: leuC; 3-isopropylmalate/(R)-2-methylmalate dehydratase small subunit: leuD.
4) D-erythro-3-Methylmalate <=> 2-Oxobutanoate. 2-Oxobutanoate + CO2 + NADH + H+ <=> D-erythro-3-Methylmalate + NAD+ (R00994, EC 1.1.1.85). Catalysed by 3-isopropylmalate dehydrogenase: leuB (JYB87_01605).

Further reactions:
* Pyruvate => (S)-2-Acetolactate. (S)-2-Acetolactate + CO2 <=> 2 Pyruvate (R00226, EC 2.2.1.6). Catalysed by acetolactate synthase I/III small subunit: ilvN (JYB87_10665); acetolactate synthase II small subunit: ilvM (JYB87_17105).
* Itaconate <=> Itaconyl-CoA. ATP + Itaconate + CoA <=> ADP + Orthophosphate + Itaconyl-CoA (R02404, EC 6.2.1.5). Catalysed by succinyl-CoA synthetase alpha subunit: sucD (JYB87_11450); succinyl-CoA synthetase beta subunit: sucC (JYB87_11455).
